# RNA processing > organelle machinery > pre-mRNA splicing > plastidial RNA splicing > group-II intron splicing > splicing factor (THA8)

Organism: Phyllostachys edulis
Source: MapMan bin assignment (PLAZA 5.0)

Genes assigned to this bin (1):
- PH02Gene45129

Identifier: 16.11.4.1.1.7
Parent bin: RNA processing > organelle machinery > pre-mRNA splicing > plastidial RNA splicing > group-II intron splicing
